Organism: Proteus columbae. Proteins placed by automatic annotation (unreviewed entries).

Sub-pathway: putrescine from agmatine
Step 1 of 1: agmatinase (EC 3.5.3.11). Genes: speB (F1325_13840, A0A6I7D342)
  agmatine + H2O = urea + putrescine [RHEA:13929]

Pathway: putrescine biosynthesis via agmatine pathway (amine and polyamine biosynthesis) in Proteus columbae.
